One subsystem of Gut microbiome atlas model msp_0509, a genome-scale metabolic model of Evtepia gabavorus (metagenomic species pangenome msp_0509): 14 reactions.
The model file names no subsystems; reactions are grouped by the subsystem or pathway that their identifiers have in BiGG, VMH, KEGG or MetaCyc, so a group may be only a fragment of its pathway.

reaction | equation | compartment | EC | gene rule | PMID
ATP:D-ribose 5-phosphotransferase | ATP + D-Ribose => ADP + ribose-5-phosphate | cytosol | 2.7.1.15 | - | -
ATP:D-ribose-5-phosphate pyrophosphotransferase | ATP + ribose-5-phosphate => AMP + PRPP | cytosol | 2.7.6.1 | - | -
D-Ribose-5-phosphate ketol-isomerase | ribose-5-phosphate <=> D-Ribulose5-phosphate | cytosol | 5.3.1.6 | - | -
D-Ribulose-5-phosphate 3-epimerase | D-Ribulose5-phosphate <=> D-Xylulose5-phosphate | cytosol | 5.1.3.1 | - | -
D-Xylulose 5-phosphate D-glyceraldehyde-3-phosphate-lyase | Phosphate + H+ + D-Xylulose5-phosphate => H2O + Glyceraldehyde3-phosphate + Acetylphosphate | cytosol | 4.1.2.9 | - | -
2-Deoxy-D-ribose-5-phosphate acetaldehyde-lyase | deoxyribose-5-phosphate <=> Acetaldehyde + Glyceraldehyde3-phosphate | cytosol | 4.1.2.4 | - | -
Sedoheptulose-7-phosphate:D-glyceraldehyde-3-phosphate | Glyceraldehyde3-phosphate + Sedoheptulose7-phosphate => ribose-5-phosphate + D-Xylulose5-phosphate | cytosol | 2.2.1.1 | - | -
D-Ribose 1,5-phosphomutase | Ribose 1-phosphate <=> ribose-5-phosphate | cytosol | 5.4.2.2, 5.4.2.7 | - | -
beta-D-Glucose:NAD+ 1-oxoreductase | NAD + beta-D-Glucose <=> NADH + H+ + Gluconolactone | cytosol | 1.1.1.47 | - | -
beta-D-Glucose:NADP+ 1-oxoreductase | NADP + beta-D-Glucose <=> NADPH + H+ + Gluconolactone | cytosol | 1.1.1.47 | - | -
ATP:2-dehydro-3-deoxy-D-gluconate 6-phosphotransferase | ATP + 2-keto-3-deoxygluconate => ADP + 2-Keto-3-deoxy-6-phosphogluconate | cytosol | 2.7.1.45 | - | -
6-Phospho-D-glucono-1,5-lactone lactonohydrolase | H2O + 6-phospho-D-glucono-1-5-lactone => H+ + 6-Phospho-D-gluconate | cytosol | 3.1.1.31 | - | -
Deoxyribokinase | ADP + deoxyribose-5-phosphate <=> ATP + Thyminose | cytosol | 2.7.1.15 | - | -
glycerate kinase | ATP + Glycerate => ADP + 2-Phospho-D-glycerate | cytosol | 2.7.1.31 | - | -

Subsystem: Pentose phosphate pathway